Protein lipoylation via exogenous pathway in Magnusiomyces paraingens

Class: Protein modification. Proteins placed by automatic annotation (unreviewed entries).

Other members. Genes: SAPINGB_P003022 (A0A5E8BHT1)
